Kdo transfer to lipid IVA I

Organism: Volvox carteri
Source: VcarteriCyc enzyme list, placed on PMN pathways by enzyme name (computationally predicted pathway/genome database)

Identifier: KDOSYN-PWY
Pathway class: Kdo Transfer to Lipid IVA
Linked pathways: lipid A disaccharide (E. coli) -> lipid IVA biosynthesis; α-Kdo-(2->4)-α-Kdo-(2->6)-lipid IVA (E. coli) -> (Kdo)2-lipid A biosynthesis (E. coli); CMP-3-deoxy-β-D-manno-octulosonate -> CMP-3-deoxy-D-manno-octulosonate biosynthesis; lipid IVA (E. coli) -> lipid IVA biosynthesis
Evidence in the reference record: experimental

Steps:
1. CMP-3-deoxy-β-D-manno-octulosonate + lipid IVA (E. coli) => α-Kdo-(2→6)-lipid IVA (E. coli) + CMP + H+ (EC 2.4.99.12; KDOTRANS-RXN)
   enzyme: 3-deoxy-D-manno-octulosonic acid transferase, encoded by Vocar.0001s0120
2. CMP-3-deoxy-β-D-manno-octulosonate + α-Kdo-(2→6)-lipid IVA (E. coli) => α-Kdo-(2->4)-α-Kdo-(2->6)-lipid IVA (E. coli) + CMP + H+ (EC 2.4.99.13; KDOTRANS2-RXN)
   enzyme: KDO transferase, encoded by Vocar.0001s0120

Genes (1): Vocar.0001s0120
